Pyrimidine synthesis in Oceanobacillus picturae strain S1
Subsystem of AGORA2 Oceanobacillus picturae strain S1, a genome-scale metabolic model of Oceanobacillus picturae strain S1, version 2.01. It holds 24 reactions and 16 genes.
Reactions are grouped by the subsystem they have in other AGORA2 strains.

1. Carbamoyl-Phosphate Synthase (Glutamine-Hydrolysing), EC 6.3.5.5
   2 ATP + L-glutamine + H2O + Bicarbonate => 2 ADP + Carbamoyl phosphate + L-glutamate + 2 H+ + phosphate  (cytoplasm)
   Genes: g.242144.CDS.3540

2. aspartate carbamoyltransferase, EC 2.1.3.2
   L-aspartate + Carbamoyl phosphate => N-Carbamoyl-L-aspartate + H+ + phosphate  (cytoplasm)
   Genes: g.242144.CDS.944

3. Dihydroorotase, EC 3.5.2.3
   (S)-dihydroorotate + H2O <=> N-Carbamoyl-L-aspartate + H+  (cytoplasm)
   Genes: g.242144.CDS.597

4. CTP Synthase (Glutamine), EC 6.3.4.2
   ATP + L-glutamine + H2O + UTP => ADP + CTP + L-glutamate + 2 H+ + phosphate  (cytoplasm)
   Genes: g.242144.CDS.3540 or g.242144.CDS.3744

5. dihydoorotic acid dehydrogenase (quinone8), EC 1.3.5.2
   (S)-dihydroorotate + Ubiquinone-8 => Orotate + Ubiquinol-8  (cytoplasm)
   Genes: g.242144.CDS.362 and g.242144.CDS.249

6. Orotidine-5-phosphate pyrophosphate phosphoribosyltransferase, EC 2.4.2.10
   Orotate + 5-Phospho-alpha-D-ribose 1-diphosphate => Orotidine 5-phosphate + Diphosphate  (cytoplasm)
   Genes: g.242144.CDS.506 or g.242144.CDS.2868

7. Orotidine-5-Phosphate Decarboxylase, EC 4.1.1.23
   H+ + Orotidine 5-phosphate => CO2 + UMP  (cytoplasm)
   Genes: g.242144.CDS.717

8. dihydroorotic acid (menaquinone-8), EC 1.3.5.2
   (S)-dihydroorotate + Menaquinone 8 => Menaquinol 8 + Orotate  (cytoplasm)
   Genes: g.242144.CDS.249 and g.242144.CDS.362

9. thymidine kinase GTPThymidine, EC 2.7.1.21
   GTP + Thymidine => dTMP + GDP + H+  (cytoplasm)

10. Uridine Kinase (ATP:Uridine), EC 2.7.1.213, 2.7.1.48
   ATP + Uridine => ADP + H+ + UMP  (cytoplasm)
   Genes: g.242144.CDS.441

11. cytidine kinase (dCTP:Cytidine), EC 2.7.1.48
   Cytidine + dCTP => CMP + dCDP + H+  (cytoplasm)
   Genes: g.242144.CDS.441

12. cytidine kinase (dUTP:Cytidine), EC 2.7.1.48
   Cytidine + dUTP => CMP + dUDP + H+  (cytoplasm)
   Genes: g.242144.CDS.441

13. cytidine kinase (dATP:Cytidine), EC 2.7.1.48
   Cytidine + dATP => CMP + dADP + H+  (cytoplasm)
   Genes: g.242144.CDS.441

14. cytidine kinase (dGTP:Cytidine), EC 2.7.1.48
   Cytidine + dGTP => CMP + dGDP + H+  (cytoplasm)
   Genes: g.242144.CDS.441

15. cytidine kinase (dTTP:Cytidine), EC 2.7.1.48
   Cytidine + dTTP => CMP + dTDP + H+  (cytoplasm)
   Genes: g.242144.CDS.441

16. uridine kinase (GTP:Uridine), EC 2.7.1.48
   GTP + Uridine => GDP + H+ + UMP  (cytoplasm)
   Genes: g.242144.CDS.441

17. uridine kinase (ITP:Uridine), EC 2.7.1.48
   ITP(3-) + Uridine => H+ + IDP(3-) + UMP  (cytoplasm)
   Genes: g.242144.CDS.441

18. uridine kinase (UTP:Uridine), EC 2.7.1.48
   Uridine + UTP => H+ + UDP + UMP  (cytoplasm)
   Genes: g.242144.CDS.441

19. uridine kinase (dCTP:Uridine), EC 2.7.1.48
   dCTP + Uridine => dCDP + H+ + UMP  (cytoplasm)
   Genes: g.242144.CDS.441

20. uridine kinase (dUTP:Uridine), EC 2.7.1.48
   dUTP + Uridine => dUDP + H+ + UMP  (cytoplasm)
   Genes: g.242144.CDS.441

21. uridine kinase (dATP:Uridine), EC 2.7.1.48
   dATP + Uridine => dADP + H+ + UMP  (cytoplasm)
   Genes: g.242144.CDS.441

22. uridine kinase (dGTP:Uridine), EC 2.7.1.48
   dGTP + Uridine => dGDP + H+ + UMP  (cytoplasm)
   Genes: g.242144.CDS.441

23. uridine kinase (dTTP:Uridine), EC 2.7.1.48
   dTTP + Uridine => dTDP + H+ + UMP  (cytoplasm)
   Genes: g.242144.CDS.441

24. yUMP synthetase, EC 4.2.1.70
   alpha-D-Ribose 5-phosphate + uracil <=> H2O + Pseudouridine 5-phosphate  (cytoplasm)
   Genes: (g.242144.CDS.766 and g.242144.CDS.3316) or (unknown gene and g.242144.CDS.372 and (g.242144.CDS.735 or g.242144.CDS.2867) and unknown gene and g.242144.CDS.863 and unknown gene)

Genes: g.242144.CDS.944, g.242144.CDS.3540, g.242144.CDS.3744, g.242144.CDS.362, g.242144.CDS.249, g.242144.CDS.597, g.242144.CDS.717, g.242144.CDS.506, g.242144.CDS.2868, g.242144.CDS.441, g.242144.CDS.766, g.242144.CDS.3316, g.242144.CDS.372, g.242144.CDS.735, g.242144.CDS.2867, g.242144.CDS.863